Upstream protein: Anxa5
Organism: Rattus norvegicus (translated from human by orthology)
Modification: phosphorylation
Evidence: text mining, prediction, high-throughput screens or automatic expansion of pathway diagrams; not curated as such by hand; the effect may be indirect

Proteins and sites reported downstream:
Hdac3: Ser424 [REACH; PMID 24217768]
Rela: Ser535 [REACH; PMID 29088783]